Pathway: Viral life cycle - HIV-1 - Serratia liquefaciens
KEGG pathway slq03250
Organism: Serratia liquefaciens (Prokaryotes > Bacteria > Enterobacteria > Serratia)
Genes are placed on KEGG's reference pathway by orthology. The organism may not use every step.
Only part of this genome's gene assignments is listed here.
Class: Genetic Information Processing > Information processing in viruses

## Genes
M495_23135: peptidyl-prolyl cis-trans isomerase [K03767; EC 5.2.1.8]
